Organism: Oryza brachyantha. Proteins placed by automatic annotation (unreviewed entries).

Sub-pathway: 5-amino-6-(D-ribitylamino)uracil from GTP
Step 1 of 4: GTP cyclohydrolase II (EC 3.5.4.25). Genes: LOC102702163 (J3LE21), LOC102713632 (J3M7W1), OB08G25480 (J3MTW7)
  GTP + 4 H2O = 2,5-diamino-6-hydroxy-4-(5-phosphoribosylamino)-pyrimidine + formate + 2 phosphate + 3 H(+) [RHEA:23704]
Step 3 of 4: 5-amino-6-(5-phosphoribosylamino)uracil reductase (EC 1.1.1.193). Genes: LOC102708499 (J3LCU1)
  5-amino-6-(5-phospho-D-ribitylamino)uracil + NADP(+) = 5-amino-6-(5-phospho-D-ribosylamino)uracil + NADPH + H(+) [RHEA:17845]
  5-amino-6-(5-phospho-D-ribosylamino)uracil + H2O = 5,6-diaminouracil + D-ribose 5-phosphate [RHEA:55020]
  2,5-diamino-6-hydroxy-4-(5-phosphoribosylamino)-pyrimidine + H2O = 2,5,6-triamino-4-hydroxypyrimidine + D-ribose 5-phosphate [RHEA:23436]

Sub-pathway: riboflavin from 2-hydroxy-3-oxobutyl phosphate and 5-amino-6-(D-ribitylamino)uracil
Step 1 of 2: 6,7-dimethyl-8-ribityllumazine synthase (EC 2.5.1.78). Genes: LOC102717517 (J3LZ90)
  (2S)-2-hydroxy-3-oxobutyl phosphate + 5-amino-6-(D-ribitylamino)uracil = 6,7-dimethyl-8-(1-D-ribityl)lumazine + phosphate + 2 H2O + H(+) [RHEA:26152]

Not placed at a step:
Other members. Genes: OB03G11340 (J3LJA8)

Pathway: riboflavin biosynthesis (cofactor biosynthesis) in Oryza brachyantha.
